Protein biosynthesis > organelle machinery > mitochondrial ribosome > large ribosomal subunit proteome > component mtRPL10 or psRPL10
Oryza brachyantha, MapMan bin assignment (PLAZA 5.0)

Identifier: 17.7.1.1.10
Parent bin: Protein biosynthesis > organelle machinery > mitochondrial ribosome > large ribosomal subunit proteome

Genes assigned to this bin (1):
- LOC102701245 (50S ribosomal protein L10, chloroplastic-like)
